# Propanoate metabolism - Hwangdonia lutea
KEGG pathway hws00640
Organism: Hwangdonia lutea (Prokaryotes > Bacteria > Bacteroidota > Hwangdonia)
Projected from a reference pathway through KEGG orthologs, so not all of it need apply to this organism.
Only part of this genome's gene assignments is listed here.
Class: Metabolism > Carbohydrate metabolism

Propanoyl-CoA metabolism, propanoyl-CoA => succinyl-CoA (module M00741, partly present)
Step 1: Propanoyl-CoA => (S)-Methylmalonyl-CoA. ATP + Propanoyl-CoA + HCO3- <=> ADP + Orthophosphate + (S)-Methylmalonyl-CoA (R01859, EC 6.4.1.3). Catalysed by propionyl-CoA carboxylase beta subunit: RNZ46_16720.
Step 2: (S)-Methylmalonyl-CoA <=> (R)-Methylmalonyl-CoA. (R)-Methylmalonyl-CoA <=> (S)-Methylmalonyl-CoA (R02765, EC 5.1.99.1). Catalysed by methylmalonyl-CoA/ethylmalonyl-CoA epimerase: mce (RNZ46_06855).
Step 3: (R)-Methylmalonyl-CoA <=> Succinyl-CoA (R00833, EC 5.4.99.2). Catalysed by methylmalonyl-CoA mutase: RNZ46_12105.

Further reactions
- Propanoyl-CoA <=> Propionyladenylate. Propionyladenylate + CoA <=> AMP + Propanoyl-CoA (R00926, EC 6.2.1.1). Catalysed by acetyl-CoA synthetase: acs (RNZ46_11945).
- Propionyladenylate <=> Propanoate. ATP + Propanoate <=> Diphosphate + Propionyladenylate (R01354, EC 6.2.1.1). Catalysed by acetyl-CoA synthetase: acs.
- Propanoyl phosphate <=> Propanoyl-CoA. Propanoyl-CoA + Orthophosphate <=> Propanoyl phosphate + CoA (R00921, EC 2.3.1.8). Catalysed by phosphate acetyltransferase: pta (RNZ46_04290).
- 2-Oxobutanoate <=> Propanoyl-CoA. 2-Oxobutanoate + CoA <=> Propanoyl-CoA + Formate (R06987, EC 2.3.1.54). Catalysed by formate C-acetyltransferase: pflB (RNZ46_10585).
- Thiamin diphosphate + 2-Oxobutanoate => 2-(alpha-Hydroxypropyl)thiamine diphosphate. 2-Oxobutanoate + Thiamin diphosphate <=> 2-(alpha-Hydroxypropyl)thiamine diphosphate + CO2 (R10996, EC 1.2.4.4). Catalysed by 2-oxoisovalerate dehydrogenase E1 component: RNZ46_14885.
- 2-(alpha-Hydroxypropyl)thiamine diphosphate + Enzyme N6-(lipoyl)lysine <=> Enzyme N6-(S-propyldihydrolipoyl)lysine + Thiamin diphosphate (R10997, EC 1.2.4.4). Catalysed by 2-oxoisovalerate dehydrogenase E1 component: RNZ46_14885.
- Enzyme N6-(dihydrolipoyl)lysine => Enzyme N6-(lipoyl)lysine. Enzyme N6-(dihydrolipoyl)lysine + NAD+ <=> Enzyme N6-(lipoyl)lysine + NADH + H+ (R07618, EC 1.8.1.4). Catalysed by dihydrolipoyl dehydrogenase: lpdA (RNZ46_01840), lpdA (RNZ46_01945).
- Acetyl-CoA => Malonyl-CoA. ATP + Acetyl-CoA + HCO3- <=> ADP + Orthophosphate + Malonyl-CoA (R00742, EC 6.4.1.2). Catalysed by acetyl-CoA carboxylase, biotin carboxylase subunit: accC (RNZ46_06810), accC (RNZ46_16715); acetyl-CoA carboxylase carboxyl transferase subunit beta: accD (RNZ46_09915); acetyl-CoA carboxylase biotin carboxyl carrier protein: accB (RNZ46_06815).
- Succinate <=> Succinyl-CoA. ATP + Succinate + CoA <=> ADP + Orthophosphate + Succinyl-CoA (R00405, EC 6.2.1.5). Catalysed by succinyl-CoA synthetase alpha subunit: sucD (RNZ46_15185); succinyl-CoA synthetase beta subunit: sucC (RNZ46_01425).
